EMBL GEMs Lactobacillus oryzae JCM 18671 SG293, a genome-scale metabolic model of Lactobacillus oryzae JCM 18671 SG293: subsystems with one or two reactions
The model file names no subsystems; reactions are grouped by the subsystem or pathway that their identifiers have in BiGG, VMH, KEGG or MetaCyc, so a group may be only a fragment of its pathway.

Benzoate degradation
- CoA + 3-Oxoadipyl-CoA → Acetyl-CoA + Succinyl-CoA in the cytosol. 3-oxoadipyl-CoA thiolase (EC 2.3.1.174), encoded by WP_034526794.1.

Tyrosine metabolism
- 5-Carboxymethyl-2-hydroxymuconate → 5-Carboxy-2-oxohept-3-enedioate in the cytosol. 5 carboxymethyl 2 hydroxymuconate delta isomerase (EC 5.3.3.10), no gene assigned.

Fatty Acid Degradation
- Crotonoyl-CoA + H+ + NADH → Butanoyl-CoA + NAD+ in the cytosol. Acyl-CoA dehydrogenase (butanoyl-CoA) (EC 1.3.99.2), encoded by WP_034526012.1.
- H+ + Trans-Hex-2-enoyl-CoA + NADH → Hexanoyl-CoA (n-C6:0CoA) + NAD+ in the cytosol. Acyl-CoA dehydrogenase (hexanoyl-CoA) (EC 1.3.1.44), encoded by WP_034526012.1.

Vitamins & Cofactor Biosynthesis
- Acyl carrier protein + H2O → Apoprotein + H+ + Pantetheine 4'-phosphate in the cytosol. [acyl-carrier-protein] phosphodiesterase (EC 3.1.4.14), encoded by WP_034528709.1.

Pyruvate Met
- Acetyl phosphate + H2O → Acetate + H+ + Phosphate in the cytosol. Acylphosphatase (2) (EC 3.6.1.7), encoded by WP_034525667.1.

Nucleotides
- DAMP + DATP ⇌ 2 DADP in the cytosol. Adenylate kinase (d form), encoded by WP_034528200.1.

IMP Biosynthesis
- 5-amino-1-(5-phospho-D-ribosyl)imidazole + CO2 ⇌ 5-amino-1-(5-phospho-D-ribosyl)imidazole-4-carboxylate + H+ in the cytosol. Phosphoribosylaminoimidazole carboxylase (EC 4.1.1.21), no gene assigned.

Glycerolipid metabolism
- D-Glyceraldehyde + H+ + NADPH → Glycerol + NADP+ in the cytosol. Alcohol dehydrogenase  glycerol  NADP (EC 1.1.1.72), encoded by WP_034528533.1.
- ATP + Dihydroxyacetone → ADP + Dihydroxyacetone phosphate + H+ in the cytosol. Dihydroxyacetone kinase (EC 2.7.1.29), encoded by WP_034527004.1.

1 2 Propanediol Catabolism
- H+ + NADH + Propanal ⇌ NAD+ + 1-Propanol in the cytosol. Alcohol dehydrogenase Propanal (EC 1.1.1.202), no gene assigned.

Redox Metabolism
- Formaldehyde + H2O + NAD+ → Formate + 2 H+ + NADH in the cytosol. Aldehyde dehydrogenase  formaldehyde  NAD (EC 1.2.1.46), encoded by WP_034528701.1.

Methylglyoxal Metabolism
- Dihydroxyacetone phosphate → Methylglyoxal + Phosphate in the cytosol. Methylglyoxal synthase (EC 4.2.3.3), encoded by WP_034528953.1 (can also be spontaneous).
- H+ + Methylglyoxal + NADPH → Acetol + NADP+ in the cytosol. Aldose reductase (methylglyoxal) (EC 1.1.1.-), encoded by WP_034526213.1 or WP_034526361.1 or WP_034527962.1.

Urea cycle/amino group metabolism
- L-Arginine + H2O → Ornithine + Urea in the cytosol. Arginase (EC 3.5.3.1), encoded by WP_081919924.1.

ARG transport
- Ornithine [cytosol] + L-Arginine [extracellular space] ⇌ L-Arginine [cytosol] + Ornithine [extracellular space]. Arginine/ornithine antiporter, encoded by WP_034526228.1.

Alternate Carbon and Nitrogen source, Amines and Polyamines Metabolism
- Betaine aldehyde + H2O + NADP+ → Glycine betaine + 2 H+ + NADPH in the cytosol. Betaine-aldehyde dehydrogenase (EC 1.2.1.8), no gene assigned.
- H2O + Choline sulfate → Choline + H+ + Sulfate in the cytosol. CHOLINE-SULFATASE-RXN (EC 3.1.6.6), no gene assigned.

Nitrogen metabolism
- ATP + CO2 + Ammonium ⇌ ADP + Carbamoyl phosphate + 2 H+ in the cytosol. Carbamate kinase (EC 2.7.2.2), encoded by WP_034526222.1.
- 3 Ubiquinol-8 [cytosol] + 2 H+ [periplasm] + Nitrite [periplasm] → 3 Ubiquinone-8 [cytosol] + 2 H2O [periplasm] + Ammonium [periplasm]. Nitrite Reductase (Ubiquinole-8, periplasm), no gene assigned.

Other Amino Acid Metabolism
- Choline + NAD+ → Betaine aldehyde + H+ + NADH in the cytosol. Choline dehydrogenase (EC 1.1.1.1), encoded by WP_034529097.1.
- D-Alanine + H2O + O2 → Hydrogen peroxide + Ammonium + Pyruvate in the cytosol. D amino acid oxidase (EC 1.4.3.3), encoded by WP_034527681.1.

Secondary transporters
- H+ [extracellular space] + Chorismate [extracellular space] ⇌ Chorismate [cytosol] + H+ [cytosol]. Chorismate transport inout via proton symport, no gene assigned.
- 2-Dehydro-3-deoxy-D-gluconate [extracellular space] + H+ [extracellular space] ⇌ 2-Dehydro-3-deoxy-D-gluconate [cytosol] + H+ [cytosol]. 2-dehydro-3-deoxy-D-gluconate transport via proton symport, reversible, no gene assigned.

Phenylacetyl-CoA pathway
- CoA + 2 H2O + 1,2-Dihydroxy-1,2-dihydrophenylacetyl-CoA → (3S)-3-Hydroxyadipyl-CoA + Acetyl-CoA + H+ + H2 in the cytosol. 1,2-Dihydroxy-1,2-dihydrophenylacetyl-CoA Hydratase/Isomerase/Ketothiolase complex, no gene assigned.

Polyprenyl Metabolism
- Farnesyl diphosphate + 7 Isopentenyl diphosphate → 7 Diphosphate + All trans Decaprenyl diphosphate in the cytosol. Decaprenyl synthase (EC 2.5.1.91), no gene assigned.
- Isopentenyl diphosphate + All trans Decaprenyl diphosphate → Diphosphate + Undecaprenyl diphosphate in the cytosol. Undecaprenyl-diphosphate synthase, encoded by WP_034528390.1.

Phosphate and sulfur
- Methanesulfonate + O2 + Flavin mononucleotide reduced → Formaldehyde + FMN + H+ + H2O + Sulfite in the cytosol. FmnRD dependent monooxygenase  methanesulfonate, no gene assigned.

Membrane bioenergetics
- FMN + H+ + NADPH → NADP+ + Flavin mononucleotide reduced in the cytosol. FMN reductase  NADPH dependent, encoded by WP_034529042.1.

Glycine, serine and threonine metabolism
- Glycine + H+ + Lipoylprotein → CO2 + S Aminomethyldihydrolipoylprotein in the cytosol. Glycine-cleavage complex (EC 1.4.4.2), no gene assigned.
- NAD+ + Dihydrolipoyl carrier protein LarG → H+ + NADH + Lipoyl carrier protein LarG in the cytosol. Dihydrolipoamide dehydrogenase, no gene assigned.

One carbon pool by folate
- 5,6,7,8-Tetrahydrofolate + S Aminomethyldihydrolipoylprotein → 5,10-Methylenetetrahydrofolate + Ammonium + Dihydrolipolprotein in the cytosol. Glycine cleavage complex (EC 2.1.2.10), no gene assigned.

Glutamate metabolism
- ATP + L-Glutamate + Ammonium → ADP + L-Glutamine + H+ + Phosphate in the cytosol. Glutamine synthetase (EC 6.3.1.2), encoded by WP_034525628.1.

DGLU transport
- H+ [extracellular space] + D-Glutamate [extracellular space] → D-Glutamate [cytosol] + H+ [cytosol]. D glutamate transport in via proton symport, no gene assigned.

Glyoxylate Metabolism
- ATP + (R)-Glycerate → 3-Phospho-D-glycerate + ADP + H+ in the cytosol. Glycerate kinase (EC 2.7.1.31), encoded by WP_034527078.1.

Glyoxylate and dicarboxylate metabolism
- Glycine + H2O + O2 → Glyoxylate + Hydrogen peroxide + Ammonium in the cytosol. Glycine oxidase (EC 1.4.3.19, 1.4.3.3), encoded by WP_034527681.1.

Glutathione metabolism
- 2 Reduced glutathione + Hydrogen peroxide → Oxidized glutathione + 2 H2O in the cytosol. Glutathione peridoxase (EC 1.11.1.9), encoded by WP_034527745.1.

Anaplerotic Pathway
- Menaquinol 8 + 2 Pyruvate + Dihydrolipoyl carrier protein LarG ⇌ 2 D-Lactate + Menaquinone 8 + Lipoyl carrier protein LarG in the cytosol. Lactate dehydrogenase, no gene assigned.

ATP-driven transport
- ATP [cytosol] + H2O [cytosol] + L-Lysine [extracellular space] → ADP [cytosol] + H+ [cytosol] + L-Lysine [cytosol] + Phosphate [cytosol]. L-lysine transport via ABC system (EC 3.6.3.21), encoded by WP_034528196.1.

Starch and sucrose metabolism
- H2O + Maltose → 2 D-Glucose in the cytosol. Alpha glucosidase (EC 3.2.1.20), encoded by WP_034526056.1.
- Maltose + Phosphate → D-Glucose + Beta D Glucose 1 phosphate in the cytosol. Maltose phosphorylase (EC 2.4.1.8), encoded by WP_034526033.1.

Vitamins and Cofactor Biosynthesis
- FADH2 + H+ + 5,10-Methylenetetrahydrofolate → 5-Methyltetrahydrofolate + FAD in the cytosol. 5,10-methylenetetrahydrofolate reductase (FADH2) (EC 1.7.99.5), no gene assigned.
- D-4'-Phosphopantothenate + CTP + L-Cysteine → N-((R)-4-Phosphopantothenoyl)-L-cysteine + CDP + H+ + Phosphate in the cytosol. Phosphopantothenate-cysteine ligase (EC 6.3.2.5), encoded by WP_034525569.1.

Energy Metabolism
- FADH2 + 2 NAD+ + Ferredoxin (reduced form 4:2) ⇌ FAD + 2 NADH + Ferredoxin (oxidized form 4:2) in the cytosol. NAD:FAD oxidoreductase, encoded by WP_034526014.1 and WP_034526018.1.

Nicotinate and nicotinamide metabolism
- H+ + Nicotinate + 5-Phospho-alpha-D-ribose 1-diphosphate → Nicotinate D-ribonucleotide + Diphosphate in the cytosol. NAPRTase (EC 2.4.2.11), encoded by WP_034528346.1.

Biomass and maintenance functions
- ATP + H2O → ADP + H+ + Phosphate in the cytosol. Nucleoside-triphosphatase (ATP) (EC 3.6.4.9), encoded by WP_034525562.1 or WP_034526505.1 or WP_034528369.1.
- ATP + H2O → ADP + H+ + Phosphate in the cytosol. ATP maintenance requirement (EC 3.6.1.15, 3.6.1.3, 3.6.1.5), spontaneous (no gene).

Gluconeogenesis
- H+ + Pyruvate + Lipoamide → CO2 + S-Acetyldihydrolipoamide in the cytosol. Pyruvate dehydrogenase (lipoamide) (EC 1.2.4.1), no gene assigned.
- CoA + S-Acetyldihydrolipoamide ⇌ Acetyl-CoA + Dihydrolipoamide in the cytosol. Pyruvate dehydrogenase (dihydrolipoamide) reversible (EC 2.3.1.12), no gene assigned.

TCA cycle
- NAD+ + Dihydrolipoamide → H+ + NADH + Lipoamide in the cytosol. Pyruvate dehydrogenase (dihydrolipoamide dehydrogenase) reversible (EC 1.8.1.4), encoded by WP_034526258.1.

Phenylalanine metabolism
- H2 + O2 + Phenylacetyl-CoA → 1,2-Dihydroxy-1,2-dihydrophenylacetyl-CoA in the cytosol. Phenylacetyl-CoA oxygenase/reductase, no gene assigned.

Fatty Acid Metabolism
- H2O + Phosphatidyl 1D myo inositol → 1,2-Diacyl-sn-glycerol (dihexadecanoyl, n-C16:0) + H+ + 1D-myo-Inositol 1-phosphate in the cytosol. PLCD, no gene assigned.

Amino Acid Metabolism
- Glyceraldehyde 3-phosphate + L-Glutamine + Alpha-D-Ribose 5-phosphate → L-Glutamate + H+ + 3 H2O + Phosphate + Pyridoxal 5'-phosphate in the cytosol. Pyridoxal-5-phosphate synthase, no gene assigned.

Histidine metabolism
- ATP + Alpha-D-Ribose 5-phosphate ⇌ AMP + H+ + 5-Phospho-alpha-D-ribose 1-diphosphate in the cytosol. Phosphoribosylpyrophosphate synthetase (EC 2.7.6.1), encoded by WP_034526206.1 or WP_034526572.1.

Pentose and glucuronate interconversions
- H+ [extracellular space] + Ribitol [extracellular space] → H+ [cytosol] + Ribitol [cytosol]. Ribitol transport in via proton symporter, no gene assigned.
- NAD+ + Ribitol ⇌ H+ + NADH + D-Ribulose in the cytosol. Ribitol dehydrogenase (EC 1.1.1.56), no gene assigned.

Alanine, aspartate and glutamate metabolism
- Pyruvate + L-Serine ⇌ L-Alanine + Hydroxypyruvate in the cytosol. Serine-pyruvate aminotransferase (EC 2.6.1.51), no gene assigned.

SUC transport
- ATP [cytosol] + H2O [cytosol] + Sucrose [extracellular space] → ADP [cytosol] + H+ [cytosol] + Phosphate [cytosol] + Sucrose [cytosol]. Sucrose transport in via ABC transport, no gene assigned.

Lipopolysaccharide biosynthesis
- DTDP-L-rhamnose + NADP+ ⇌ DTDP-4-dehydro-6-deoxy-L-mannose + H+ + NADPH in the cytosol. DTDP-4-dehydrorhamnose reductase (EC 1.1.1.133), encoded by WP_034527491.1.

Glycine, serine, alanine, and threonine metabolism
- L-Allo-threonine → Acetaldehyde + Glycine in the cytosol. L-allo-Threonine Aldolase (EC 4.1.2.5), encoded by WP_034529527.1.
- L-Threonine → Acetaldehyde + Glycine in the cytosol. Threonine aldolase (EC 4.1.2.5), encoded by WP_034529527.1.

Nucleotide interconversion
- DUMP + Reduced FMN + 5,10-Methylenetetrahydrofolate → DTMP + FMN + 5,6,7,8-Tetrahydrofolate in the cytosol. TMDSf (EC 2.1.1.45), no gene assigned.

Thiamine metabolism
- H2O + Thiamin → 4-Amino-5-hydroxymethyl-2-methylpyrimidine + 4-Methyl-5-(2-hydroxyethyl)-thiazole + H+ in the cytosol. Thiaminase (EC 3.5.99.2), encoded by WP_034528528.1.

Aminosugar metabolism
- H2O + UDP-N-acetyl-D-glucosamine → N-Acetyl-D-mannosamine + H+ + UDP in the cytosol. UDP-N-acetyl-D-glucosamine 2-epimerase (Hydrolysis) (EC 5.1.3.7), encoded by WP_034528588.1.